A KEGG organism pathway
Organism: Nasibacterium caprae ZY210820
Genes are placed on KEGG's reference pathway by orthology. The organism may not use every step.
Only part of this genome's gene assignments is listed here.

## Reactions
- (2S,4S)-4-Hydroxy-2,3,4,5-tetrahydrodipicolinate => 2,3,4,5-Tetrahydrodipicolinate. 2,3,4,5-Tetrahydrodipicolinate + NAD+ + H2O <=> (2S,4S)-4-Hydroxy-2,3,4,5-tetrahydrodipicolinate + NADH + H+ (R04198, EC 1.17.1.8). Catalysed by 4-hydroxy-tetrahydrodipicolinate reductase: dapB (LU301_00565).
- (2S,4S)-4-Hydroxy-2,3,4,5-tetrahydrodipicolinate => 2,3,4,5-Tetrahydrodipicolinate. 2,3,4,5-Tetrahydrodipicolinate + NADP+ + H2O <=> (2S,4S)-4-Hydroxy-2,3,4,5-tetrahydrodipicolinate + NADPH + H+ (R04199, EC 1.17.1.8). Catalysed by 4-hydroxy-tetrahydrodipicolinate reductase: dapB.
- LL-2,6-Diaminoheptanedioate <=> meso-2,6-Diaminoheptanedioate (R02735, EC 5.1.1.7). Catalysed by diaminopimelate epimerase: dapF (LU301_09240).
- 2,3,4,5-Tetrahydrodipicolinate => N-Succinyl-2-L-amino-6-oxoheptanedioate. Succinyl-CoA + 2,3,4,5-Tetrahydrodipicolinate + H2O <=> CoA + N-Succinyl-2-L-amino-6-oxoheptanedioate (R04365, EC 2.3.1.117). Catalysed by 2,3,4,5-tetrahydropyridine-2,6-dicarboxylate N-succinyltransferase: dapD (LU301_02935).

This pathway is Lysine biosynthesis - Nasibacterium caprae ZY210820.
KEGG pathway ncap00300
Class: Metabolism > Amino acid metabolism
